Lrrtm2
Organism: Mus musculus (translated from human by orthology)
Identifier: Q8BGA3
Protein name: Leucine-rich repeat transmembrane neuronal protein 2

Regulation collected from pathway and interaction resources:
- Nrxn1 (Neurexin-1-beta) acts on Lrrtm2 [CellChatDB, CellPhoneDB, HINT, IntAct; PMID 20064387, 20064388, 20519524, 30262834]
- Nrxn1 (Neurexin-1) acts on Lrrtm2 [CellChatDB, CellPhoneDB, HINT, IntAct; PMID 20064387, 20064388, 20519524, 30262834]
- Nrxn2 (Neurexin-2) acts on Lrrtm2 [CellChatDB, CellPhoneDB; PMID 20064387, 20064388, 20519524]
- Nrxn2 (Neurexin-2-beta) acts on Lrrtm2 [CellChatDB, CellPhoneDB; PMID 20064387, 20064388, 20519524]
- Fgfr3 acts on Lrrtm2 [Cellinker; PMID 32589946]
- Mog acts on Lrrtm2 [Cellinker; PMID 32589946]
- Nrg2 acts on Lrrtm2 [Cellinker, Wojtowicz2020; PMID 32822567]